Histidine biosynthesis in Ideonella dechloratans CCUG 30977

Genome GCF_021049305.1 (Betaproteobacteria); 10 of 11 orthologous groups present.

- PrsA, Phosphoribosylpyrophosphate synthetase (COG0462; EC 2.7.6.1): LRM40_RS04150 (WP_151122808.1, 320 aa), LRM40_RS11390 (WP_151124148.1, 302 aa)
  D-ribose 5-phosphate + ATP = 5-phospho-alpha-D-ribose 1-diphosphate + AMP + H(+)
- HisG, ATP phosphoribosyltransferase (COG0040; EC 2.4.2.17): LRM40_RS04070 (WP_151122777.1, 212 aa)
  1-(5-phospho-beta-D-ribosyl)-ATP + diphosphate = 5-phospho-alpha-D-ribose 1-diphosphate + ATP
- HisI2, Phosphoribosyl-ATP pyrophosphohydrolase (COG0140; EC 3.6.1.31): LRM40_RS04875 (WP_151122149.1, 116 aa)
  1-(5-phospho-beta-D-ribosyl)-ATP + H2O = 1-(5-phospho-beta-D-ribosyl)-5'-AMP + diphosphate + H(+)
- HisI1, Phosphoribosyl-AMP cyclohydrolase (COG0139; EC 3.5.4.19): LRM40_RS04870 (WP_151122150.1, 130 aa)
  1-(5-phospho-beta-D-ribosyl)-5'-AMP + H2O = 1-(5-phospho-beta-D-ribosyl)-5-[(5-phospho-beta-D-ribosylamino)methylideneamino]imidazole-4-carboxamide
- HisA, Phosphoribosylformimino-5-aminoimidazole carboxamide ribonucleotide (ProFAR) isomerase (COG0106; EC 5.3.1.16): LRM40_RS04095 (WP_151122787.1, 246 aa)
  1-(5-phospho-beta-D-ribosyl)-5-[(5-phospho-beta-D-ribosylamino)methylideneamino]imidazole-4-carboxamide = 5-[(5-phospho-1-deoxy-D-ribulos-1-ylimino)methylamino]-1-(5-phospho-beta-D-ribosyl)imidazole-4-carboxamide
- HisF, Imidazole glycerol-phosphate, synthase subunit (COG0107; EC 4.3.2.10): LRM40_RS04110 (WP_151122790.1, 259 aa)
  5-[(5-phospho-1-deoxy-D-ribulos-1-ylimino)methylamino]-1-(5-phospho-beta-D-ribosyl)imidazole-4-carboxamide + L-glutamine = D-erythro-1-(imidazol-4-yl)glycerol 3-phosphate + 5-amino-1-(5-phospho-beta-D-ribosyl)imidazole-4-carboxamide + L-glutamate + H(+)
- HisH, Imidazole glycerol-phosphate synthase, glutamine amidotransferase subunit (COG0118; EC 4.3.2.10): LRM40_RS04090 (WP_151122785.1, 220 aa)
  5-[(5-phospho-1-deoxy-D-ribulos-1-ylimino)methylamino]-1-(5-phospho-beta-D-ribosyl)imidazole-4-carboxamide + L-glutamine = D-erythro-1-(imidazol-4-yl)glycerol 3-phosphate + 5-amino-1-(5-phospho-beta-D-ribosyl)imidazole-4-carboxamide + L-glutamate + H(+)
- HisB2, Imidazole glycerol-phosphate dehydratase (COG0131; EC 4.2.1.19): LRM40_RS04085 (WP_151122783.1, 195 aa)
  D-erythro-1-(imidazol-4-yl)glycerol 3-phosphate = 3-(imidazol-4-yl)-2-oxopropyl phosphate + H2O
- HisB1/GmhB, Histidinol phosphatase, HAD superfamily (COG0241; EC 3.1.3.15): LRM40_RS02955 (WP_151125137.1, 202 aa), LRM40_RS12170 (WP_151123565.1, 184 aa)
  L-histidinol phosphate + H2O = L-histidinol + phosphate
- HisD, Histidinol dehydrogenase (COG0141; EC 1.1.1.23): LRM40_RS04075 (WP_151122779.1, 440 aa)
  L-histidinol + 2 NAD(+) + H2O = L-histidine + 2 NADH + 3 H(+)
Not found in this genome: HIS2 (COG1387)
